A KEGG organism pathway
Organism: Nicoliella spurrieriana (Prokaryotes > Bacteria > Bacilli > Nicoliella)
The steps and any description are KEGG's general ones. This genome's genes are matched to them by orthology.

## Reactions
* Phosphatidate => CDP-diacylglycerol. CTP + Phosphatidate <=> Diphosphate + CDP-diacylglycerol (R01799, EC 2.7.7.41). Catalysed by phosphatidate cytidylyltransferase: MOO44_06305.
* 1,2-Diacyl-sn-glycerol => Phosphatidate. ATP + 1,2-Diacyl-sn-glycerol <=> ADP + Phosphatidate (R02240, EC 2.7.1.107). Catalysed by diacylglycerol kinase (ATP): MOO44_05585.
* sn-Glycero-3-phosphocholine => sn-Glycerol 3-phosphate + Choline. sn-Glycero-3-phosphocholine + H2O <=> Choline + sn-Glycerol 3-phosphate (R01030, EC 3.1.4.46). Catalysed by glycerophosphoryl diester phosphodiesterase: MOO44_07255, MOO44_00085.
* sn-Glycerol 3-phosphate <=> Glycerone phosphate. sn-Glycerol 3-phosphate + NAD+ <=> Glycerone phosphate + NADH + H+ (R00842, EC 1.1.1.94). Catalysed by glycerol-3-phosphate dehydrogenase (NAD(P)+): MOO44_02040.
* 1-Acyl-sn-glycerol 3-phosphate => Phosphatidate. Phosphatidate + CoA <=> 1-Acyl-sn-glycerol 3-phosphate + Acyl-CoA (R02241, EC 2.3.1.51). Catalysed by 1-acyl-sn-glycerol-3-phosphate acyltransferase: MOO44_06255.
* sn-Glycerol 3-phosphate <=> Glycerone phosphate. sn-Glycerol 3-phosphate + NADP+ <=> Glycerone phosphate + NADPH + H+ (R00844, EC 1.1.1.94). Catalysed by glycerol-3-phosphate dehydrogenase (NAD(P)+): MOO44_02040.
* sn-Glycerol 3-phosphate => CDP-glycerol. CTP + sn-Glycerol 3-phosphate <=> Diphosphate + CDP-glycerol (R00856, EC 2.7.7.39). Catalysed by glycerol-3-phosphate cytidylyltransferase: tagD (MOO44_05705).
* sn-Glycerol 3-phosphate => 1-Acyl-sn-glycerol 3-phosphate. Acyl phosphate + sn-Glycerol 3-phosphate <=> 1-Acyl-sn-glycerol 3-phosphate + Orthophosphate (R12241, EC 2.3.1.275). Catalysed by acyl phosphate:glycerol-3-phosphate acyltransferase: plsY (MOO44_06720).
* sn-Glycero-3-phosphoethanolamine => Ethanolamine + sn-Glycerol 3-phosphate. sn-Glycero-3-phosphoethanolamine + H2O <=> Ethanolamine + sn-Glycerol 3-phosphate (R01470, EC 3.1.4.46). Catalysed by glycerophosphoryl diester phosphodiesterase: MOO44_07255, MOO44_00085.
* CDP-diacylglycerol => Phosphatidylglycerophosphate. CDP-diacylglycerol + sn-Glycerol 3-phosphate <=> CMP + Phosphatidylglycerophosphate (R01801, EC 2.7.8.5). Catalysed by CDP-diacylglycerol---glycerol-3-phosphate 3-phosphatidyltransferase: pgsA (MOO44_08005).
* Phosphatidylglycerol => Cardiolipin. 2 Phosphatidylglycerol <=> Cardiolipin + Glycerol (R07390, EC 2.7.8.-). Catalysed by cardiolipin synthase A/B: cls (MOO44_03435).

Name of this pathway: Glycerophospholipid metabolism - Nicoliella spurrieriana
KEGG pathway lbe00564
Class: Metabolism > Lipid metabolism
